Complex: Predicted complex BLVRB-ETF1-GMPS-PTPN11 and others
Organism: Homo sapiens
Complex Portal accession: CPX-23935

Components:
1. BLVRB (Flavin reductase (NADPH), UniProt P30043)
2. GMPS (GMP synthase [glutamine-hydrolyzing], UniProt P49915)
3. ETF1 (Eukaryotic peptide chain release factor subunit 1, UniProt P62495)
4. UBE2L3 (Ubiquitin-conjugating enzyme E2 L3, UniProt P68036)
5. PTPN11 (Tyrosine-protein phosphatase non-receptor type 11, UniProt Q06124)

hu.MAP: huMAP3_10914.1
Evidence: machine learning method evidence used in automatic assertion (ECO:0008004)